Organism: Brassica napus
Source: MapMan bin assignment (PLAZA 5.0)

Genes assigned to this bin (4):
C08p29870, C09p00040, A09p00830, A09p47660

MapMan bin: Protein translocation > mitochondrion > inner mitochondrion membrane TIM translocation system > component Tim21
Identifier: 23.2.3.6
Parent bin: Protein translocation > mitochondrion > inner mitochondrion membrane TIM translocation system
